Organism: Rattus norvegicus (translated from human by orthology)
Evidence: text mining, prediction, high-throughput screens or automatic expansion of pathway diagrams; not curated as such by hand

Text-mined or predicted regulation:
- Tp53 (Cellular tumor antigen p53) induces transcription of [this gene product] [ExTRI; PMID 19889971]
- Transcription factors without a cited paper, each regulates transcription of [this gene product]: A6IYS9 [ReMap, DoRothEA confidence D]; Six5 [ENCODE-proximal]

Target: Psenen
Identifier: Q6QI68
Protein name: Gamma-secretase subunit PEN-2